FoF1-type ATP synthase in Raoultibacter timonensis CE91-St30

Genome GCF_022845715.1 (Actinomycetota); 8 of 12 orthologous groups present.

- AtpA, FoF1-type ATP synthase, alpha subunit (COG0056; EC 7.1.2.2): MWL89_RS05570 (WP_180995074.1, 525 aa)
- AtpD, FoF1-type ATP synthase, beta subunit (COG0055; EC 7.1.2.2): MWL89_RS05580 (WP_102378627.1, 480 aa)
- AtpG, FoF1-type ATP synthase, gamma subunit (COG0224; EC 7.1.2.2): MWL89_RS05575 (WP_102378628.1, 306 aa)
- AtpH, FoF1-type ATP synthase, delta subunit (COG0712; EC 7.1.2.2): MWL89_RS05565 (WP_102378630.1, 192 aa)
- AtpC, FoF1-type ATP synthase, epsilon subunit (COG0355; EC 7.1.2.2): MWL89_RS05585 (WP_102378626.1, 135 aa)
- AtpB, FoF1-type ATP synthase, membrane subunit a (COG0356; EC 7.1.2.2): MWL89_RS05550 (WP_102378632.1, 261 aa)
- AtpF, FoF1-type ATP synthase, membrane subunit b or b' (COG0711; EC 7.1.2.2): MWL89_RS05560 (WP_102378631.1, 205 aa)
- AtpE, FoF1-type ATP synthase, membrane subunit c/Archaeal/vacuolar-type H+-ATPase, subunit K (COG0636; EC 7.1.2.2): MWL89_RS05555 (WP_102375161.1, 72 aa)
Not found in this genome: AtpI (COG3312), AtpZ (COG5336), Atp1 (COG5756), AtpR (COG5757)
